Organism: Leuconostoc carnosum JB16. Proteins placed by automatic annotation (unreviewed entries).

Sub-pathway: 2-oxobutanoate from L-threonine
Step 1 of 1: threonine ammonia-lyase (EC 4.3.1.19). Genes: ilvA (C270_07115, K0DF93)
  L-threonine = 2-oxobutanoate + NH4(+) [RHEA:22108]

Sub-pathway: L-isoleucine from 2-oxobutanoate
Step 1 of 4: acetolactate synthase (EC 2.2.1.6). Genes: C270_07130 (K0DBV0)
  2 pyruvate + H(+) = (2S)-2-acetolactate + CO2 [RHEA:25249]
Step 2 of 4: ketol-acid reductoisomerase (NADP(+)) (EC 1.1.1.86); ketol-acid reductoisomerase [NAD(P)(+)] (EC 1.1.1.383). Genes: ilvC (C270_07120, K0DBU3)
  (2R)-2,3-dihydroxy-3-methylbutanoate + NADP(+) = (2S)-2-acetolactate + NADPH + H(+) [RHEA:22068]
  (2R,3R)-2,3-dihydroxy-3-methylpentanoate + NADP(+) = (S)-2-ethyl-2-hydroxy-3-oxobutanoate + NADPH + H(+) [RHEA:13493]
Step 3 of 4: dihydroxy-acid dehydratase (EC 4.2.1.9). Genes: ilvD (C270_01240, K0DCD7)
  (2R,3R)-2,3-dihydroxy-3-methylpentanoate = (S)-3-methyl-2-oxopentanoate + H2O [RHEA:27694]
  (2R)-2,3-dihydroxy-3-methylbutanoate = 3-methyl-2-oxobutanoate + H2O [RHEA:24809]
Step 4 of 4: branched-chain-amino-acid transaminase (EC 2.6.1.42). Genes: C270_03365 (K0DCB9)
  L-leucine + 2-oxoglutarate = 4-methyl-2-oxopentanoate + L-glutamate [RHEA:18321]
  L-isoleucine + 2-oxoglutarate = (S)-3-methyl-2-oxopentanoate + L-glutamate [RHEA:24801]
  L-valine + 2-oxoglutarate = 3-methyl-2-oxobutanoate + L-glutamate [RHEA:24813]

Pathway: L-isoleucine biosynthesis (amino-acid biosynthesis) in Leuconostoc carnosum JB16.
